L-arabinose degradation via L-ribulose in Lacrimispora xylanisolvens

Class: Carbohydrate degradation. Proteins placed by automatic annotation (unreviewed entries).

Sub-pathway: D-xylulose 5-phosphate from L-arabinose (bacterial route)
Step 1 of 3: L-arabinose isomerase (EC 5.3.1.4). Genes: araA (BXY41_113119, A0A2S6HMT6)
  beta-L-arabinopyranose = L-ribulose [RHEA:14821]
